Pathway: Biosynthesis of unsaturated fatty acids - Roseomonas sp. FDAARGOS_362
KEGG pathway ros01040
Organism: Roseomonas sp. FDAARGOS_362 (Prokaryotes > Bacteria > Alphaproteobacteria > Roseomonas)
Genes are placed on KEGG's reference pathway by orthology. The organism may not use every step.
Class: Metabolism > Lipid metabolism

## Reactions
Palmitoyl-CoA => Hexadecanoic acid. Palmitoyl-CoA + H2O <=> CoA + Hexadecanoic acid (R01274, EC 3.1.2.2, 3.1.2.-). Catalysed by acyl-CoA thioesterase I: CTJ15_11560, CTJ15_06480; acyl-CoA thioesterase: CTJ15_18400.
